A KEGG organism pathway
Organism: Bacteroides parvus (Prokaryotes > Bacteria > Bacteroidota > Bacteroides)
Projected from a reference pathway through KEGG orthologs, so not all of it need apply to this organism.

[Genes]
* htpG (JXR92_013405): molecular chaperone HtpG [K04079]
* JXR92_001425: Hsp20/alpha crystallin family protein [K13993]
* JXR92_013735: Hsp20/alpha crystallin family protein [K13993]

The pathway described above: Protein processing in endoplasmic reticulum - Bacteroides parvus
KEGG pathway bhum04141
Class: Genetic Information Processing > Folding, sorting and degradation
